# Arginine biosynthesis - Bulleidia sp. zg-1006
KEGG pathway bull00220
Organism: Bulleidia sp. zg-1006 (Prokaryotes > Bacteria > other Bacillota > Bulleidia)
Projected from a reference pathway through KEGG orthologs, so not all of it need apply to this organism.
Class: Metabolism > Amino acid metabolism

[Reactions]
* Carbamoyl phosphate => L-Citrulline. Carbamoyl phosphate + L-Ornithine <=> Orthophosphate + L-Citrulline (R01398, EC 2.1.3.3). Catalysed by ornithine carbamoyltransferase: argF (JOS54_01840).
* Ammonia <=> Carbamoyl phosphate. ATP + Ammonia + HCO3- <=> ADP + Carbamoyl phosphate + H2O (R00150, EC 2.7.2.2). Catalysed by carbamate kinase: arcC (JOS54_01845).
* L-Glutamate <=> Ammonia. L-Glutamate + NADP+ + H2O <=> 2-Oxoglutarate + Ammonia + NADPH + H+ (R00248, EC 1.4.1.4). Catalysed by glutamate dehydrogenase (NADP+): gdhA (JOS54_00165).
* L-Arginine <=> L-Citrulline. L-Arginine + H2O <=> L-Citrulline + Ammonia (R00552, EC 3.5.3.6). Catalysed by arginine deiminase: arcA (JOS54_01835).
